Organism: Leptotrichia wadei. Proteins placed by automatic annotation (unreviewed entries).

Sub-pathway: FAD from FMN
Step 1 of 1: FAD synthase (EC 2.7.7.2); riboflavin kinase (EC 2.7.1.26). Genes: HMPREF3180_01292 (A0A134AA97)
  FMN + ATP + H(+) = FAD + diphosphate [RHEA:17237]
  riboflavin + ATP = FMN + ADP + H(+) [RHEA:14357]

Pathway: FAD biosynthesis (cofactor biosynthesis) in Leptotrichia wadei.
